Ubiquinone biosynthesis in Baekduia soli BR7-21

Genome GCF_007970665.1 (Actinomycetota); 2 of 9 orthologous groups present.

- AarF, Probable protein kinase of UbiI (COG0661): FSW04_RS02480 (WP_146915885.1, 390 aa), FSW04_RS02970 (WP_146916092.1, 456 aa), FSW04_RS05720 (WP_146917184.1, 457 aa)
- UbiG, 2-polyprenyl-6-hydroxyphenol methylase (COG2227; EC 2.1.1.222): FSW04_RS00750 (WP_146915237.1, 1113 aa), FSW04_RS00850 (WP_146915279.1, 194 aa), FSW04_RS03060 (WP_146916128.1, 261 aa), FSW04_RS03090 (WP_187369205.1, 244 aa), FSW04_RS05610 (WP_187369276.1, 231 aa), FSW04_RS08975 (WP_146918435.1, 258 aa), FSW04_RS14390 (WP_146920415.1, 209 aa), FSW04_RS16380 (WP_146921147.1, 246 aa)
Not found in this genome: UbiC (COG3161), UbiA (COG0382), UbiD (COG0043), UbiX (COG0163), UbiH (COG0654), COQ7 (COG2941), COQ4 (COG5031)
